L-valine biosynthesis in Blautia segnis

Class: Amino-acid biosynthesis. Proteins placed by automatic annotation (unreviewed entries).

Sub-pathway: L-valine from pyruvate
Step 1 of 4: acetolactate synthase (EC 2.2.1.6). Genes: ilvN (H8S54_17645, A0A8I0ALY8), ilvB (H8S54_17650, A0A8I0DQN1), ilvB (H8S54_06025, A0A8I0DQN4), ilvN (H8S54_17045, A0A8I0DTC9)
  2 pyruvate + H(+) = (2S)-2-acetolactate + CO2 [RHEA:25249]
Step 2 of 4: ketol-acid reductoisomerase (NADP(+)) (EC 1.1.1.86); ketol-acid reductoisomerase [NAD(P)(+)] (EC 1.1.1.383). Genes: ilvC (H8S54_17040, A0A8I0DTH7)
  (2R)-2,3-dihydroxy-3-methylbutanoate + NADP(+) = (2S)-2-acetolactate + NADPH + H(+) [RHEA:22068]
  (2R,3R)-2,3-dihydroxy-3-methylpentanoate + NADP(+) = (S)-2-ethyl-2-hydroxy-3-oxobutanoate + NADPH + H(+) [RHEA:13493]
Step 3 of 4: dihydroxy-acid dehydratase (EC 4.2.1.9). Genes: ilvD (H8S54_06020, A0A8I0DQE0)
  (2R)-2,3-dihydroxy-3-methylbutanoate = 3-methyl-2-oxobutanoate + H2O [RHEA:24809]
  (2R,3R)-2,3-dihydroxy-3-methylpentanoate = (S)-3-methyl-2-oxopentanoate + H2O [RHEA:27694]
Step 4 of 4: branched-chain-amino-acid transaminase (EC 2.6.1.42). Genes: H8S54_11875 (A0A8I0AEU2)
  L-leucine + 2-oxoglutarate = 4-methyl-2-oxopentanoate + L-glutamate [RHEA:18321]
  L-valine + 2-oxoglutarate = 3-methyl-2-oxobutanoate + L-glutamate [RHEA:24813]
  L-isoleucine + 2-oxoglutarate = (S)-3-methyl-2-oxopentanoate + L-glutamate [RHEA:24801]
